A KEGG organism pathway
Organism: Primulina huaijiensis (Eukaryotes > Plants > Eudicots > African violet family)
The steps and any description are KEGG's general ones. This genome's genes are matched to them by orthology.
Only part of this genome's gene assignments is listed here.

Genes
140967503: elongation factor 1-alpha [K03231]
140967543: elongation factor 1-alpha [K03231]
140973101: elongation factor 1-alpha-like [K03231]
140978500: elongation factor 1-alpha-like isoform X1 [K03231]
140978503: elongation factor 1-alpha-like [K03231]
140980606: elongation factor 1-alpha-like [K03231]
140980662: elongation factor 1-alpha-like [K03231]
140977064: 60S ribosomal export protein NMD3 [K07562]
140979926: GTP-binding nuclear protein Ran-3-like [K07936]
140981426: GTP-binding nuclear protein Ran-3 [K07936]
140983795: GTP-binding nuclear protein Ran1B [K07936]
140984278: nucleoprotein TPR [K09291]
140986459: SUMO-conjugating enzyme SCE1 [K10577]
140979809: DEAD-box ATP-dependent RNA helicase 15-like [K12812; EC 5.6.2.7]
140982736: DEAD-box ATP-dependent RNA helicase 15 isoform X1 [K12812; EC 5.6.2.7]
140979728: RNA-binding protein Y14A-like [K12876]
140981313: RNA-binding protein Y14-like [K12876]
140965908: protein mago nashi homolog [K12877]
140977061: protein mago nashi homolog 2 [K12877]
140956459: THO complex subunit 1 isoform X1 [K12878]
140964301: THO complex subunit 2 [K12879]
140978088: THO complex subunit 3 [K12880]
140957351: THO complex subunit 4A-like [K12881]
140973080: THO complex subunit 4A-like isoform X1 [K12881]
140959202: nuclear cap-binding protein subunit 1-like isoform X1 [K12882]
140976825: nuclear cap-binding protein subunit 1-like isoform X1 [K12882]
140984635: eukaryotic initiation factor 4A-3 [K13025; EC 5.6.2.7]
140985115: uncharacterized protein [K13151]
140988052: uncharacterized protein [K13151]
140958454: uncharacterized protein isoform X1 [K13171]
140982684: THO complex subunit 5B [K13174]
140978018: THO complex subunit 7A-like [K13176]
140981799: THO complex subunit 7A-like [K13176]
140963483: protein transport protein SEC13 homolog B-like [K14004]
140970786: protein transport protein SEC13 homolog B-like [K14004]
140986235: protein transport protein SEC13 homolog B-like [K14004]
140986791: protein transport protein SEC13 homolog B-like [K14004]
140986119: exportin-T [K14288]
140956995: exportin-5 [K14289]
140959808: partner of Y14 and mago [K14294]
140985335: mRNA export factor [K14298]
140984318: nuclear pore complex protein Nup133 [K14300]
140956956: nuclear pore complex protein Nup107 [K14301]
140969924: nuclear pore complex protein Nup160 [K14303]
140979876: nuclear pore complex protein Nup85 [K14304]
140974079: nucleoporin p58/p45 [K14307]
140991461: nuclear pore complex protein Nup93 [K14309]
140961197: nuclear pore complex protein Nup205 [K14310]
140964015: nuclear pore complex protein Nup155 [K14312]
140985676: nuclear pore complex protein Nup53 [K14313]
140986896: nuclear pore complex protein Nup210 [K14314]
140962762: Ran GTPase-activating protein 1 [K14319]
140991409: aladin [K14320]
140981091: RNA-binding protein with serine-rich domain 1 [K14325]
140988238: regulator of nonsense transcripts 1 homolog isoform X1 [K14326; EC 5.6.2.5, 5.6.2.3]
140978350: regulator of nonsense transcripts 2 [K14327]
140987854: regulator of nonsense transcripts 3 [K14328]
140958906: importin subunit alpha-4-like [K15042]
140958627: transportin-3 [K15436]
140956447: exportin-7 [K18460]
140971208: DEAD-box ATP-dependent RNA helicase 38 [K18655; EC 5.6.2.7]
140973530: importin-4 [K20221]
140958932: uncharacterized protein [K20222]
140989208: importin-9 [K20224]
140959817: uncharacterized protein [K20724]
140986965: uncharacterized protein isoform X1 [K20724]
140982993: exportin-4 [K25203]

Name of this pathway: Nucleocytoplasmic transport - Primulina huaijiensis
KEGG pathway phua03013
Class: Genetic Information Processing > Translation

The exchange of molecules between the nucleus and cytoplasm is mediated through nuclear pore complexes (NPCs) embedded in the nuclear envelope. The NPC is composed of highly conserved, distinct structural modules: the inner pore ring, the cytoplasmic and nuclear rings as well as the cytoplasmic filaments and the nuclear basket. Nuclear transport receptors (e.g. importins and exportins) mediate translocation of cargos through the NPC. Cargo proteins harbouring a nuclear export signal (NES) bind to exportins and Ran-GTP to form an export complex in the nucleoplasm. Nuclear export of bulk mRNA is provided by the non-karyopherin transport proteins TAP-p15 in a Ran-GTP-independent manner. Several EJC factors are known to function in mRNA export.
